# Chromatin organisation > nucleosome remodeling > ISWI chromatin remodeling complexes > ISWI-CDD complex

Organism: Durio zibethinus
Source: MapMan bin assignment (PLAZA 5.0)

Chromatin organisation > nucleosome remodeling > ISWI chromatin remodeling complexes > ISWI-CDD complex > component DDR (6):
- Duzib068G0454
- Duzib084G0571
- Duzib138G1604
- Duzib168G0545
- Duzib205G0005
- Duzib205G2032

Chromatin organisation > nucleosome remodeling > ISWI chromatin remodeling complexes > ISWI-CDD complex > component DDW (1):
Duzib147G1025

Identifier: 12.4.2.4
Parent bin: Chromatin organisation > nucleosome remodeling > ISWI chromatin remodeling complexes
Child terms with annotated genes: Chromatin organisation > nucleosome remodeling > ISWI chromatin remodeling complexes > ISWI-CDD complex > component DDR (6); Chromatin organisation > nucleosome remodeling > ISWI chromatin remodeling complexes > ISWI-CDD complex > component DDW (1)
